Protein biosynthesis > organelle machinery > mitochondrial ribosome > large ribosomal subunit proteome > component mtRPL3
Sequoiadendron giganteum, MapMan bin assignment (PLAZA 5.0)

Identifier: 17.7.1.1.4
Parent bin: Protein biosynthesis > organelle machinery > mitochondrial ribosome > large ribosomal subunit proteome

Genes assigned to this bin (1):
- SEGI_07728
